# Protein biosynthesis > ribosome biogenesis > rRNA biosynthesis > post-transcriptional rRNA modification > pseudouridylation > H/ACA small nucleolar ribonucleoprotein (snoRNP) rRNA pseudouridylation complex > pseudouridine synthase component Nap57/CBF5

Organism: Erigeron canadensis
Source: MapMan bin assignment (PLAZA 5.0)

Genes assigned to this bin (2):
- ECA232G3218
- ECA238G3530

Identifier: 17.1.1.2.2.1.1
Parent bin: Protein biosynthesis > ribosome biogenesis > rRNA biosynthesis > post-transcriptional rRNA modification > pseudouridylation > H/ACA small nucleolar ribonucleoprotein (snoRNP) rRNA pseudouridylation complex
